Organism: Lupinus albus
Source: MapMan bin assignment (PLAZA 5.0)

Genes assigned to this bin (3):
- Lalb_Chr22g0355171
- Lalb_Chr23g0267021
- Lalb_Chr24g0399251

MapMan bin: Phytohormone action > brassinosteroid > perception and signal transduction > receptor complex > receptor kinase inhibitor (BKI)
Identifier: 11.3.2.1.3
Parent bin: Phytohormone action > brassinosteroid > perception and signal transduction > receptor complex
